Exchange and demand reactions in Lelliottia amnigena
Subsystem of Lelliottia_amnigena_S34_bc34_testmultiplegenomes (TheMEMOLab/SalmonMicrobialGenomeAtlas_SMGA), a genome-scale metabolic model of Lelliottia amnigena. It holds 6 reactions.

Boundary reactions, extracellular space, both ways: N-Acetylmuramate; Methane; L Cystine; Enterochelin; Fe-enterobactin; Ubiquinol-8.